Organism: Geococcyx californianus. Proteins placed by automatic annotation (unreviewed entries).

Sub-pathway: N-acetylputrescine from putrescine
Step 1 of 1: diamine N-acetyltransferase (EC 2.3.1.57). Genes: Sat1 (GEOCAL_R13269, A0A7K4J2Z6)
  an alkane-alpha,omega-diamine + acetyl-CoA = an N-acetylalkane-alpha,omega-diamine + CoA + H(+) [RHEA:11116]
  spermidine + acetyl-CoA = N(1)-acetylspermidine + CoA + H(+) [RHEA:28150]
  spermine + acetyl-CoA = N(1)-acetylspermine + CoA + H(+) [RHEA:33099]

Pathway: putrescine degradation (amine and polyamine degradation) in Geococcyx californianus.
